Organism: Digitaria exilis
Source: MapMan bin assignment (PLAZA 5.0)

Acyl-CoA:diacylglycerol acyltransferase activities (11):
Dexi1A01G0025220, Dexi1B01G0024080, Dexi3A01G0010510, Dexi3A01G0013850, Dexi3A01G0013860, Dexi3B01G0010690, Dexi3B01G0014100, Dexi4A01G0012970, Dexi4A01G0015550, Dexi4B01G0012980, Dexi4B01G0015460

Phospholipid:diacylglycerol acyltransferase activities (2):
Dexi2B01G0017780, Dexi2A01G0019040

MapMan bin: Lipid metabolism > glycerolipid biosynthesis > triacylglycerol
Identifier: 5.2.3
Parent bin: Lipid metabolism > glycerolipid biosynthesis
Child terms with annotated genes: Lipid metabolism > glycerolipid biosynthesis > triacylglycerol > acyl-CoA:diacylglycerol acyltransferase activities (11); Lipid metabolism > glycerolipid biosynthesis > triacylglycerol > phospholipid:diacylglycerol acyltransferase activities (2)
